Pathway: Lipopolysaccharide biosynthesis - Pukyongia salina
KEGG pathway aue00540
Organism: Pukyongia salina (Prokaryotes > Bacteria > Bacteroidota > Pukyongia)
Genes are placed on KEGG's reference pathway by orthology. The organism may not use every step.
Only part of this genome's gene assignments is listed here.
Class: Metabolism > Glycan biosynthesis and metabolism

Lipopolysaccharide (LPS) is the major component of the outer membrane of Gram-negative bacteria consisting of three domains: a hydrophobic anchor called lipid A, a non-repeating core oligosaccharide (OS) and a repetitive glycan polymer called O-antigen or O-polysaccharide (O-PS). The enzymes for the biosynthesis of lipid A are well conserved among Gram-negative bacterial species. The core OS connecting lipid A with O-antigen is divided into inner and outer parts. Five core types, K-12 and R1-R4, are identified in Escherichia coli, with the common inner part composed of Kdo (ketodeoxyoctulosonic acid) and Hep (heptose) residues and the outer part made of various sugar residues. O-antigen is the most variable part used for serotyping of pathogenic Escherichia coli, where about 170 types are known. All three domains are involved in toxicity, pathogenicity, antimicrobial resistance and other activities.

## Reactions
  UDP-3-O-(3-hydroxytetradecanoyl)-D-glucosamine => UDP-2,3-bis(3-hydroxytetradecanoyl)glucosamine. UDP-3-O-(3-hydroxytetradecanoyl)-D-glucosamine + (3R)-3-Hydroxytetradecanoyl-[acyl-carrier protein] <=> UDP-2,3-bis(3-hydroxytetradecanoyl)glucosamine + Acyl-carrier protein (R04550, EC 2.3.1.191). Catalysed by UDP-3-O-[3-hydroxymyristoyl] glucosamine N-acyltransferase: C5O00_13085.
  Lipid A disaccharide => 2,3,2'3'-Tetrakis(3-hydroxytetradecanoyl)-D-glucosaminyl-1,6-beta-D-glucosamine 1,4'-bisphosphate. ATP + Lipid A disaccharide <=> ADP + 2,3,2'3'-Tetrakis(3-hydroxytetradecanoyl)-D-glucosaminyl-1,6-beta-D-glucosamine 1,4'-bisphosphate (R04657, EC 2.7.1.130). Catalysed by tetraacyldisaccharide 4'-kinase: lpxK (C5O00_09010).
